A KEGG organism pathway
Organism: Python bivittatus (Burmese python) (Eukaryotes > Animals > Reptiles > Squamata)
Genes are placed on KEGG's reference pathway by orthology. The organism may not use every step.

Interactions and regulation (reference wiring, genes placed by orthology):
  Key: -> activation, -| inhibition, => induced expression, =| repressed expression, --- binding, -+- dissociation, ..> indirect effect, -/- lost interaction, ... state change.
  L-Leucine -| SESN2
  SESN2 -| MIOS group (MIOS, SEH1L, WDR24, WDR59, SEC13)
  MIOS group -| DEPDC5/NPRL2/NPRL3
  DEPDC5/NPRL2/NPRL3 -| 103064555 [RRAGA_B]
  103064555 [RRAGA_B] --- RRAGD/RRAGC
  L-Arginine -| CASTOR1
  CASTOR1 -| MIOS group
  CASTOR1 --- CASTOR2
  SLC7A5 --- SLC3A2/112540950 [SLC3A2]
  AMP -> PRKAA2/PRKAA1
  PRKAA2/PRKAA1 -> the complex of TSC1/TSC2 + TBC1D7 (phosphorylation)
  PRKAA2/PRKAA1 -| MTOR (phosphorylation)
  the complex of TSC1/TSC2 + TBC1D7 -| RHEB
  RHEB -> MTOR
  MTOR --- MLST8; TELO2; RPTOR; TTI1
  MTOR -> CLIP1; GRB10; LPIN1/LPIN2/LPIN3; RPS6KB2/RPS6KB1 (phosphorylation)
  MTOR -| ULK1/ULK2; EIF4EBP1 (phosphorylation)
  TELO2 --- TTI1
  EIF4EBP1 -| EIF4E/EIF4E2/EIF4E1B
  RPS6KB2/RPS6KB1 -> EIF4B; RPS6 (phosphorylation)
  the complex of STK11 + STRADA/STRADB + CAB39 -> PRKAA2/PRKAA1 (phosphorylation)
  SLC38A9 -> LAMTOR1 group (LAMTOR1, LAMTOR2, LAMTOR3, LAMTOR5)
  LAMTOR1 group -> the complex of 103064555 [RRAGA_B] + RRAGD/RRAGC
  the complex of 103064555 [RRAGA_B] + RRAGD/RRAGC -> MTOR
  ATP6V1A group (ATP6V1A, ATP6V1B1, ATP6V1B2, ATP6V1C2, ATP6V1C1, ATP6V1D, ATP6V1E1, ATP6V1F, ATP6V1G2, ATP6V1G1, ATP6V1G3, ATP6V1H, 103048956 [ATPeV1A]) -> LAMTOR1 group
  FNIP1/103053238 [FNIP2] --- FLCN
  the complex of FLCN + FNIP1/103053238 [FNIP2] -> the complex of 103064555 [RRAGA_B] + RRAGD/RRAGC
  SKP2 -| 103064555 [RRAGA_B] (ubiquitination)
  RNF152 -| 103064555 [RRAGA_B] (ubiquitination)
  WNT1 group (WNT1, WNT2B, WNT3A, WNT3, WNT4, WNT5A, WNT5B, WNT6, WNT7A, WNT7B, WNT8B, WNT8A, WNT9B, WNT9A, WNT10B, WNT10A, WNT11, WNT16) -> the complex of FZD7 group (FZD7, FZD1, FZD2, FZD3, FZD4, FZD8, FZD5, FZD6, FZD10, FZD9) + LRP5/LRP6
  the complex of FZD7 group + LRP5/LRP6 -> DVL1/DVL3/DVL2
  DVL1/DVL3/DVL2 -| GSK3B
  GSK3B -> the complex of TSC1/TSC2 + TBC1D7 (phosphorylation)
  TNF -> 103049228 [TNFRSF1A]
  103049228 [TNFRSF1A] -> IKBKB
  IKBKB -| the complex of TSC1/TSC2 + TBC1D7 (phosphorylation)
  FZD7 group --- LRP5/LRP6
  DDIT4 -> the complex of TSC1/TSC2 + TBC1D7
  DEPTOR/103055510 [DEPTOR] -| MTOR
  PTEN -| Phosphatidylinositol-3,4,5-trisphosphate (phosphorylation)
  Phosphatidylinositol-3,4,5-trisphosphate -> PDPK1
  PDPK1 -> AKT1/AKT3/AKT2 (phosphorylation)
  AKT1/AKT3/AKT2 -> CHUK
  AKT1/AKT3/AKT2 -| AKT1S1; the complex of TSC1/TSC2 + TBC1D7 (phosphorylation)
  AKT1S1 -| RPTOR; MTOR
  CHUK -> MTOR (phosphorylation)
  MTOR --- RICTOR
  MTOR -> RHOA/103048136 [RHOA]; PRKCA group (PRKCA, PRKCB, PRKCG, 103067105 [PRKCB]); SGK1 (phosphorylation)
  RICTOR --- MAPKAP1; PRR5/PRR5L
  IGF1/INS -> IGF1R
  IGF1R -> GRB2; IRS1/103048511 [IRS1]
  GRB2 -> SOS1/SOS2
  SOS1/SOS2 -> HRAS group (HRAS, KRAS, NRAS, 103056809 [KRAS])
  HRAS group -> BRAF/RAF1
  BRAF/RAF1 -> MAP2K1/MAP2K2 (phosphorylation)
  MAP2K1/MAP2K2 -> MAPK1/MAPK3 (phosphorylation)
  MAPK1/MAPK3 -> RPS6KA2 group (RPS6KA2, RPS6KA3, RPS6KA1, RPS6KA6) (phosphorylation)
  MAPK1/MAPK3 -| the complex of TSC1/TSC2 + TBC1D7 (phosphorylation)
  RPS6KA2 group -| the complex of TSC1/TSC2 + TBC1D7 (phosphorylation)
  IRS1/103048511 [IRS1] -> PIK3CB group (PIK3CB, PIK3CA, PIK3CD, PIK3R2, PIK3R1, PIK3R3, 103063682 [PIK3CA_B_D]) (phosphorylation)
  PIK3CB group -> Phosphatidylinositol-3,4,5-trisphosphate
  PIK3CB group -> MTOR (phosphorylation)
  GRB10 -| IGF1R
  RPS6KB2/RPS6KB1 -| IRS1/103048511 [IRS1] (phosphorylation)

Genes:
  SLC7A5 (103064417): large neutral amino acids transporter small subunit 1 [K13780]
  SLC3A2 (103064247): 4F2 cell-surface antigen heavy chain [K06519]
  112540950: 4F2 cell-surface antigen heavy chain-like [K06519]
  SLC38A9 (103050679): sodium-coupled neutral amino acid transporter 9 [K14995]
  ATP6V1A (103058633): V-type proton ATPase catalytic subunit A [K02145; EC 7.1.2.2]
  103048956: V-type proton ATPase catalytic subunit A-like [K02145; EC 7.1.2.2]
  ATP6V1B1 (103057824): V-type proton ATPase subunit B, kidney isoform [K02147]
  ATP6V1B2 (103062478): V-type proton ATPase subunit B, brain isoform [K02147]
  ATP6V1C2 (103065708): V-type proton ATPase subunit C 2 [K02148]
  ATP6V1C1 (103064596): V-type proton ATPase subunit C 1 [K02148]
  ATP6V1D (103058759): V-type proton ATPase subunit D [K02149]
  ATP6V1E1 (103057053): V-type proton ATPase subunit E 1 [K02150]
  ATP6V1F (103049915): V-type proton ATPase subunit F [K02151]
  ATP6V1G2 (103059765): V-type proton ATPase subunit G 2 isoform X2 [K02152]
  ATP6V1G1 (103066421): V-type proton ATPase subunit G 1 [K02152]
  ATP6V1G3 (103061774): V-type proton ATPase subunit G 3-like [K02152]
  ATP6V1H (103060142): V-type proton ATPase subunit H [K02144]
  LAMTOR1 (103049968): ragulator complex protein LAMTOR1 [K20397]
  LAMTOR2 (103050752): ragulator complex protein LAMTOR2 [K20398]
  LAMTOR3 (103049590): ragulator complex protein LAMTOR3 [K04370]
  LAMTOR5 (103048853): ragulator complex protein LAMTOR5 [K16344]
  FLCN (103054922): folliculin [K09594]
  FNIP1 (103063464): folliculin-interacting protein 1 isoform X1 [K20400]
  103053238: folliculin-interacting protein 2-like [K20401]
  103064555: ras-related GTP-binding protein A [K16185]
  RRAGD (103050608): ras-related GTP-binding protein D isoform X1 [K16186]
  RRAGC (103064730): ras-related GTP-binding protein C [K16186]
  SESN2 (103051203): sestrin-2 isoform X1 [K20394]
  CASTOR1 (103052393): cytosolic arginine sensor for mTORC1 subunit 1 [K23080]
  CASTOR2 (103053183): cytosolic arginine sensor for mTORC1 subunit 2 isoform X2 [K23081]
  MIOS (103051016): GATOR complex protein MIOS [K20407]
  SEH1L (103053173): nucleoporin SEH1 isoform X1 [K14299]
  WDR24 (103049739): GATOR complex protein WDR24 [K20408]
  WDR59 (103053368): GATOR complex protein WDR59 isoform X1 [K20409]
  SEC13 (103051009): protein SEC13 homolog isoform X1 [K14004]
  DEPDC5 (103054700): GATOR complex protein DEPDC5-like isoform X1 [K20404]
  NPRL2 (103061712): GATOR complex protein NPRL2 isoform X1 [K20405]
  NPRL3 (103050879): GATOR complex protein NPRL3 isoform X1 [K20406]
  SKP2 (103054864): S-phase kinase-associated protein 2 [K03875]
  RNF152 (103059260): E3 ubiquitin-protein ligase RNF152 [K15705; EC 2.3.2.27]
  RPTOR (103048711): regulatory-associated protein of mTOR [K07204]
  AKT1S1 (103049186): proline-rich AKT1 substrate 1 [K16184]
  MTOR (103053332): serine/threonine-protein kinase mTOR isoform X3 [K07203; EC 2.7.11.1]
  103055510: DEP domain-containing mTOR-interacting protein-like isoform X1 [K20402]
  DEPTOR (103061981): DEP domain-containing mTOR-interacting protein isoform X1 [K20402]
  MLST8 (103062646): target of rapamycin complex subunit LST8 [K08266]
  TELO2 (103055512): telomere length regulation protein TEL2 homolog isoform X1 [K11137]
  TTI1 (103066466): TELO2-interacting protein 1 homolog [K20403]
  CLIP1 (103059162): CAP-Gly domain-containing linker protein 1 isoform X1 [K10421]
  GRB10 (103055285): growth factor receptor-bound protein 10 [K20064]
  LPIN1 (103056372): phosphatidate phosphatase LPIN1 isoform X1 [K15728; EC 3.1.3.4]
  LPIN2 (103060169): phosphatidate phosphatase LPIN2 isoform X1 [K15728; EC 3.1.3.4]
  LPIN3 (103063659): phosphatidate phosphatase LPIN3 [K15728; EC 3.1.3.4]
  ULK1 (103056702): serine/threonine-protein kinase ULK1 isoform X1 [K21357; EC 2.7.11.1]
  ULK2 (103061964): serine/threonine-protein kinase ULK2 isoform X1 [K08269; EC 2.7.11.1]
  EIF4EBP1 (103063177): eukaryotic translation initiation factor 4E-binding protein 1 [K07205]
  EIF4E (103065157): eukaryotic translation initiation factor 4E [K03259]
  EIF4E2 (103054966): eukaryotic translation initiation factor 4E type 2 isoform X4 [K03259]
  EIF4E1B (103051022): eukaryotic translation initiation factor 4E-like [K03259]
  RPS6KB2 (103056543): ribosomal protein S6 kinase beta-2 isoform X1 [K04688; EC 2.7.11.1]
  RPS6KB1 (103054324): ribosomal protein S6 kinase beta-1 isoform X2 [K04688; EC 2.7.11.1]
  EIF4B (103057999): eukaryotic translation initiation factor 4B [K03258]
  RPS6 (103060134): 40S ribosomal protein S6 [K02991]
  STRADA (103048028): STE20-related kinase adapter protein alpha isoform X2 [K08271]
  STRADB (103065729): STE20-related kinase adapter protein beta [K17532]
  STK11 (103056184): serine/threonine-protein kinase STK11 [K07298; EC 2.7.11.1]
  CAB39 (103062326): calcium-binding protein 39 [K08272]
  PRKAA2 (103064935): 5'-AMP-activated protein kinase catalytic subunit alpha-2 isoform X1 [K07198; EC 2.7.11.31]
  PRKAA1 (103057294): 5'-AMP-activated protein kinase catalytic subunit alpha-1 [K07198; EC 2.7.11.31]
  TSC1 (103052506): hamartin [K07206]
  TSC2 (103048571): tuberin isoform X1 [K07207]
  TBC1D7 (103066269): TBC1 domain family member 7 isoform X1 [K20396]
  RHEB (103051580): GTP-binding protein Rheb [K07208]
  DDIT4 (103051174): DNA damage-inducible transcript 4 protein [K08270]
  WNT1 (103053050): proto-oncogene Wnt-1 [K03209]
  WNT2B (103048288): protein Wnt-2b [K00182]
  WNT3A (103053390): protein Wnt-3a [K00312]
  WNT3 (103061872): proto-oncogene Wnt-3 [K00312]
  WNT4 (103054356): protein Wnt-4 isoform X1 [K00408]
  WNT5A (103063567): protein Wnt-5a isoform X1 [K00444]
  WNT5B (103052931): protein Wnt-5b [K00444]
  WNT6 (103054454): protein Wnt-6 [K00445]
  WNT7A (103052813): protein Wnt-7a [K00572]
  WNT7B (103059073): protein Wnt-7b [K00572]
  WNT8B (103048991): protein Wnt-8b [K00714]
  WNT8A (103048995): protein Wnt-8a [K00714]
  WNT9B (103063074): protein Wnt-9b [K01064]
  WNT9A (103050902): protein Wnt-9a [K01064]
  WNT10B (103052824): protein Wnt-10b [K01357]
  WNT10A (103054693): protein Wnt-10a [K01357]
  WNT11 (103063684): protein Wnt-11-like [K01384]
  WNT16 (103065188): protein Wnt-16 [K01558]
  FZD7 (103060600): frizzled-7 [K02432]
  FZD1 (103057891): frizzled-1 [K02432]
  FZD2 (103053287): frizzled-2 [K02235]
  FZD3 (103054828): frizzled-3 [K02329]
  FZD4 (103050723): frizzled-4 [K02354]
  FZD8 (103058987): frizzled-8 [K02375]
  FZD5 (103059991): frizzled-5 [K02375]
  FZD6 (103065310): frizzled-6 [K02376]
  FZD10 (103057813): frizzled-10 [K02842]
  FZD9 (103052366): frizzled-9 [K02842]
  LRP5 (103067530): low-density lipoprotein receptor-related protein 5 isoform X1 [K03068]
  LRP6 (103049502): low-density lipoprotein receptor-related protein 6 isoform X1 [K03068]
  DVL1 (103061389): segment polarity protein dishevelled homolog DVL-1-like [K02353]
  DVL3 (103051186): segment polarity protein dishevelled homolog DVL-3 [K02353]
  DVL2 (103060252): LOW QUALITY PROTEIN: segment polarity protein dishevelled homolog DVL-2 [K02353]
  GSK3B (103066659): glycogen synthase kinase-3 beta isoform X1 [K03083; EC 2.7.11.26]
  TNF (103052729): tumor necrosis factor superfamily, member 2 [K03156]
  103049228: tumor necrosis factor receptor superfamily member 1A [K03158]
  IKBKB (103052688): inhibitor of nuclear factor kappa-B kinase subunit beta [K07209; EC 2.7.11.10]
  INS (103061255): insulin [K04526]
  IGF1 (103062109): insulin-like growth factor I isoform X1 [K05459]
  IGF1R (103049336): insulin-like growth factor 1 receptor [K05087; EC 2.7.10.1]
  GRB2 (103062398): growth factor receptor-bound protein 2 isoform X2 [K04364]
  SOS1 (103066310): son of sevenless homolog 1 [K03099]
  SOS2 (103059323): son of sevenless homolog 2 isoform X1 [K03099]
  HRAS (103065743): GTPase HRas [K02833]
  103056809: GTPase HRas-like [K07827]
  KRAS (103057417): GTPase KRas isoform X2 [K07827]
  NRAS (103066291): GTPase NRas [K07828]
  BRAF (103054585): serine/threonine-protein kinase B-raf isoform X1 [K04365; EC 2.7.11.1]
  RAF1 (103054563): RAF proto-oncogene serine/threonine-protein kinase isoform X1 [K04366; EC 2.7.11.1]
  MAP2K1 (103051071): dual specificity mitogen-activated protein kinase kinase 1 [K04368; EC 2.7.12.2]
  MAP2K2 (103067786): dual specificity mitogen-activated protein kinase kinase 2 isoform X1 [K04369; EC 2.7.12.2]
  MAPK1 (103052178): mitogen-activated protein kinase 1 [K04371; EC 2.7.11.24]
  MAPK3 (103059169): mitogen-activated protein kinase 1 [K04371; EC 2.7.11.24]
  RPS6KA2 (103062179): ribosomal protein S6 kinase alpha-2 [K04373; EC 2.7.11.1]
  RPS6KA3 (103058083): ribosomal protein S6 kinase alpha-3 isoform X4 [K04373; EC 2.7.11.1]
  RPS6KA1 (103057182): ribosomal protein S6 kinase alpha-1 isoform X1 [K04373; EC 2.7.11.1]
  RPS6KA6 (103059071): ribosomal protein S6 kinase alpha-6 [K04373; EC 2.7.11.1]
  IRS1 (103055013): insulin receptor substrate 1 [K16172]
  103048511: insulin receptor substrate 1-like [K16172]
  PIK3R2 (103055280): phosphatidylinositol 3-kinase regulatory subunit beta [K02649]
  PIK3R1 (103065975): phosphatidylinositol 3-kinase regulatory subunit alpha isoform X1 [K02649]
  PIK3R3 (103065132): phosphoinositide-3-kinase regulatory subunit alpha/beta/delta [K02649]
  PIK3CB (103049546): phosphatidylinositol 4,5-bisphosphate 3-kinase catalytic subunit beta isoform [K00922; EC 2.7.1.153]
  PIK3CA (103050043): phosphatidylinositol 4,5-bisphosphate 3-kinase catalytic subunit alpha isoform [K00922; EC 2.7.1.153]
  103063682: phosphatidylinositol 4,5-bisphosphate 3-kinase catalytic subunit alpha isoform-like isoform X1 [K00922; EC 2.7.1.153]
  PIK3CD (103061550): phosphatidylinositol 4,5-bisphosphate 3-kinase catalytic subunit delta isoform [K00922; EC 2.7.1.153]
  PTEN (103059990): phosphatidylinositol 3,4,5-trisphosphate 3-phosphatase and dual-specificity protein phosphatase PTEN [K01110; EC 3.1.3.16, 3.1.3.48, 3.1.3.67]
  PDPK1 (103067411): 3-phosphoinositide-dependent protein kinase 1 [K06276; EC 2.7.11.1]
  AKT1 (103061866): RAC-alpha serine/threonine-protein kinase [K04456; EC 2.7.11.1]
  AKT3 (103058510): RAC-gamma serine/threonine-protein kinase isoform X1 [K04456; EC 2.7.11.1]
  AKT2 (103055559): RAC-beta serine/threonine-protein kinase [K04456; EC 2.7.11.1]
  CHUK (103061898): inhibitor of nuclear factor kappa-B kinase subunit alpha [K04467; EC 2.7.11.10]
  MAPKAP1 (103048731): target of rapamycin complex 2 subunit MAPKAP1 isoform X1 [K20410]
  RICTOR (103053464): rapamycin-insensitive companion of mTOR [K08267]
  PRR5 (103065942): proline-rich protein 5 isoform X1 [K20411]
  PRR5L (103052304): proline-rich protein 5-like isoform X1 [K20411]
  103048136: transforming protein RhoA-like [K04513]
  RHOA (103049329): transforming protein RhoA [K04513]
  PRKCA (103057756): protein kinase C alpha type [K02677; EC 2.7.11.13]
  PRKCB (103052622): protein kinase C beta type [K19662; EC 2.7.11.13]
  103067105: protein kinase C beta type [K19662; EC 2.7.11.13]
  PRKCG (103055466): protein kinase C gamma type [K19663; EC 2.7.11.13]
  SGK1 (103054879): serine/threonine-protein kinase Sgk1 isoform X1 [K13302; EC 2.7.11.1]

Compounds on the reference map, across all species:
AMP; L-Arginine; L-Leucine; Phosphatidylinositol-3,4,5-trisphosphate

This pathway is mTOR signaling pathway - Python bivittatus (Burmese python).
KEGG pathway pbi04150
Class: Environmental Information Processing > Signal transduction

The mammalian (mechanistic) target of rapamycin (mTOR) is a highly conserved serine/threonine protein kinase, which exists in two complexes termed mTOR complex 1 (mTORC1) and 2 (mTORC2). mTORC1 contains mTOR, Raptor, PRAS40, Deptor, mLST8, Tel2 and Tti1. mTORC1 is activated by the presence of growth factors, amino acids, energy status, stress and oxygen levels to regulate several biological processes, including lipid metabolism, autophagy, protein synthesis and ribosome biogenesis. On the other hand, mTORC2, which consists of mTOR, mSin1, Rictor, Protor, Deptor, mLST8, Tel2 and Tti1, responds to growth factors and controls cytoskeletal organization, metabolism and survival.

Related pathways:
  Glycerolipid metabolism; MAPK signaling pathway; Autophagy - animal; Regulation of actin cytoskeleton; Insulin signaling pathway
